Organism: Lentilactobacillus buchneri ATCC 4005, genome GCF_018314255.1 (Bacilli); 1 of 7 orthologous groups of one pathway present.

- DotG, Type IVB secretion/DNA transfer system protein DotG/IcmE, contains pentapeptide repeats (COG1357): KE627_RS07550 (WP_013727174.1, 199 aa)
Not found in this genome: DotC (COG6034), DotD (COG6035), DotE (COG6036), DotF (COG6037), DotH (COG6038), DotN (COG6039)

Pathway or system: Type IVB secretion/DNA transfer system.
